Cysteine and methionine metabolism in Palaeococcus pacificus DY20341
Subsystem of KBase model GCF_000725425.1, a genome-scale metabolic model of Palaeococcus pacificus DY20341. It holds 10 reactions and 11 genes.
The model file names no subsystems; reactions are grouped by the subsystem or pathway that their identifiers have in BiGG, VMH, KEGG or MetaCyc, so a group may be only a fragment of its pathway.

1. ATP:L-methionine S-adenosyltransferase (rxn00126_c0), EC 2.5.1.6
   H2O + ATP + L-Methionine => Phosphate + PPi + S-Adenosyl-L-methionine + H+  (cytosol)
   Genes: PAP_RS07535

2. S-Adenosyl-L-methionine:DNA (cytosine-5-)-methyltransferase (rxn06799_c0), EC 2.1.1.37
   S-Adenosyl-L-methionine + DNA cytosine => S-Adenosyl-homocysteine + H+ + DNA 5-methylcytosine  (cytosol)
   Genes: PAP_RS07170

3. S-Adenosyl-L-homocysteine hydrolase (rxn00141_c0), EC 3.3.1.1
   H2O + S-Adenosyl-homocysteine <=> Homocysteine + Adenosine  (cytosol)
   Genes: PAP_RS05305

4. S-adenosyl-L-methionine carboxy-lyase [(5-deoxy-5-adenosyl)(3-aminopropyl)methylsulfonium-forming] (rxn00127_c0), EC 4.1.1.50
   S-Adenosyl-L-methionine + H+ => CO2 + S-Adenosylmethioninamine  (cytosol)
   Genes: speD [PAP_RS09180] and speD [PAP_RS09320]

5. S-Adenosylmethioninamine:putrescine 3-aminopropyltransferase (rxn01406_c0), EC 2.5.1.16
   Putrescine + S-Adenosylmethioninamine => H+ + 5-Methylthioadenosine + Spermidine  (cytosol)
   Genes: speE [PAP_RS09325]

6. S-methyl-5'-thioadenosine:phosphate S-methyl-5-thio-alpha-D-ribosyl-transferase (rxn01022_c0), EC 2.4.2.28
   Phosphate + 5-Methylthioadenosine <=> Adenine + methylthioribose-1-phosphate  (cytosol)
   Genes: PAP_RS00255 and mtnP [PAP_RS06945]

7. 5-Methylthio-5-deoxy-D-ribose-1-phosphate ketol-isomerase (rxn03057_c0), EC 5.3.1.23
   methylthioribose-1-phosphate <=> methylthioribulose-1-phosphate  (cytosol)
   Genes: mtnA [PAP_RS04205]

8. Acetyl-CoA:L-homoserine O-acetyltransferase (rxn01303_c0), EC 2.3.1.31
   Acetyl-CoA + L-Homoserine => CoA + O-Acetyl-L-homoserine  (cytosol)

9. O3-acetyl-L-serine:hydrogen-sulfide 2-amino-2-carboxyethyltransferase (rxn00649_c0), EC 2.5.1.47, 2.5.1.65
   H2S + O-Acetyl-L-serine => Acetate + L-Cysteine  (cytosol)
   Genes: PAP_RS05845 and PAP_RS08560

10. L-Cysteine hydrogen-sulfide-lyase (deaminating; pyruvate-forming) (rxn00566_c0), EC 4.1.99.1, 4.4.1.1, 4.4.1.28
   H2O + L-Cysteine <=> NH3 + Pyruvate + H+ + H2S  (cytosol)
   Genes: PAP_RS08565